beta-Alanine metabolism - Alligator mississippiensis (American alligator)
KEGG pathway amj00410
Organism: Alligator mississippiensis (American alligator) (Eukaryotes > Animals > Reptiles > Crocodylia)
The steps and any description are KEGG's general ones. This genome's genes are matched to them by orthology.
Class: Metabolism > Metabolism of other amino acids

Pyrimidine degradation, uracil => beta-alanine, thymine => 3-aminoisobutanoate (module M00046, complete in this genome):
(1) Uracil <=> 5,6-Dihydrouracil. 5,6-Dihydrouracil + NADP+ <=> Uracil + NADPH + H+ (R00978, EC 1.3.1.2). Catalysed by dihydropyrimidine dehydrogenase (NADP+): DPYD (102574438).
(2) 5,6-Dihydrouracil <=> 3-Ureidopropionate. 5,6-Dihydrouracil + H2O <=> 3-Ureidopropionate (R02269, EC 3.5.2.2). Catalysed by dihydropyrimidinase: DPYS (102565277).
(3) 3-Ureidopropionate <=> beta-Alanine. 3-Ureidopropionate + H2O <=> beta-Alanine + CO2 + Ammonia (R00905, EC 3.5.1.6). Catalysed by beta-ureidopropionase: UPB1 (102570812).
(4) New starting compound: Thymine => (R)-5,6-Dihydrothymine. (R)-5,6-Dihydrothymine + NADP+ <=> Thymine + NADPH + H+ (R01415, EC 1.3.1.2). Catalysed by dihydropyrimidine dehydrogenase (NADP+): DPYD.
(5) (R)-5,6-Dihydrothymine => (R)-3-Ureidoisobutyrate. (R)-5,6-Dihydrothymine + H2O <=> (R)-3-Ureidoisobutyrate (R03055, EC 3.5.2.2). Catalysed by dihydropyrimidinase: DPYS.
(6) (R)-3-Ureidoisobutyrate => (R)-3-Amino-2-methylpropanoate. (R)-3-Ureidoisobutyrate + H2O <=> (R)-3-Amino-2-methylpropanoate + CO2 + Ammonia (R04666, EC 3.5.1.6). Catalysed by beta-ureidopropionase: UPB1.

Malonate semialdehyde pathway, propanoyl-CoA => acetyl-CoA (module M00013, partly present):
(1) Propanoyl-CoA <=> Propenoyl-CoA. Electron-transferring flavoprotein + Propanoyl-CoA <=> Reduced electron-transferring flavoprotein + Propenoyl-CoA (R04432, EC 1.3.8.1). Catalysed by butyryl-CoA dehydrogenase: ACADS (102559145). Alternatively: Propanoyl-CoA + Oxygen <=> Propenoyl-CoA + Hydrogen peroxide (R12356, EC 1.3.3.6). Catalysed by acyl-CoA oxidase: 102569403, ACOX3 (102568948), ACOX1 (102561327).
(2) Propenoyl-CoA <=> 3-Hydroxypropionyl-CoA. 3-Hydroxypropionyl-CoA <=> Propenoyl-CoA + H2O (R03045, EC 4.2.1.17). Catalysed by enoyl-CoA hydratase: ECHS1 (102559204); enoyl-CoA hydratase / 3-hydroxyacyl-CoA dehydrogenase / 3,2-trans-enoyl-CoA isomerase: EHHADH (102558567); enoyl-CoA hydratase / long-chain 3-hydroxyacyl-CoA dehydrogenase: HADHA (102559143).
(3) 3-Hydroxypropionyl-CoA <=> 3-Hydroxypropanoate. 3-Hydroxypropanoate + CoA <=> 3-Hydroxypropionyl-CoA + H2O (R03158, EC 3.1.2.4). Catalysed by 3-hydroxyisobutyryl-CoA hydrolase: HIBCH (102568673).
(4) 3-Hydroxypropanoate <=> 3-Oxopropanoate. Reaction R01608. No gene is listed for this step.
(5) 3-Oxopropanoate => Acetyl-CoA. 3-Oxopropanoate + CoA + NAD+ <=> Acetyl-CoA + CO2 + NADH + H+ (R00705, EC 1.2.1.18, 1.2.1.27). Catalysed by malonate-semialdehyde dehydrogenase (acetylating) / methylmalonate-semialdehyde dehydrogenase: ALDH6A1 (102566069). Alternatively: 3-Oxopropanoate + CoA + NADP+ <=> Acetyl-CoA + CO2 + NADPH + H+ (R00706, EC 1.2.1.18). Catalysed by malonate-semialdehyde dehydrogenase (acetylating) / methylmalonate-semialdehyde dehydrogenase: ALDH6A1.

Further reactions:
- beta-Alanine <=> 3-Oxopropanoate. beta-Alanine + 2-Oxoglutarate <=> 3-Oxopropanoate + L-Glutamate (R00908, EC 2.6.1.19). Catalysed by 4-aminobutyrate aminotransferase / (S)-3-amino-2-methylpropionate transaminase: ABAT (102565561).
- beta-Alanine <=> beta-Alanyl-L-lysine. ATP + L-Lysine + beta-Alanine <=> ADP + Orthophosphate + beta-Alanyl-L-lysine (R00910, EC 6.3.2.11). Catalysed by carnosine synthase: CARNS1 (102565182).
- beta-Alanine => beta-Alanyl-L-arginine. ATP + L-Arginine + beta-Alanine <=> ADP + Orthophosphate + beta-Alanyl-L-arginine (R00912, EC 6.3.2.11). Catalysed by carnosine synthase: CARNS1.
- beta-Alanine => Carnosine. ATP + L-Histidine + beta-Alanine <=> ADP + Orthophosphate + Carnosine (R01164, EC 6.3.2.11). Catalysed by carnosine synthase: CARNS1.
- Carnosine => beta-Alanine + L-Histidine. Carnosine + H2O <=> beta-Alanine + L-Histidine (R01166, EC 3.4.13.18, 3.4.13.20). Catalysed by beta-Ala-His dipeptidase: CNDP1 (106737110); cytosolic nonspecific dipeptidase: 102560010, CNDP2 (102563504).
- beta-Alanine => beta-Alanyl-N(pi)-methyl-L-histidine. ATP + N(pi)-Methyl-L-histidine + beta-Alanine <=> ADP + Orthophosphate + beta-Alanyl-N(pi)-methyl-L-histidine (R03286, EC 6.3.2.11). Catalysed by carnosine synthase: CARNS1.
- beta-Alanyl-N(pi)-methyl-L-histidine => beta-Alanine. beta-Alanyl-N(pi)-methyl-L-histidine + H2O <=> beta-Alanine + N(pi)-Methyl-L-histidine (R03288, EC 3.4.13.20). Catalysed by beta-Ala-His dipeptidase: CNDP1.
- L-Aspartate => beta-Alanine. L-Aspartate <=> beta-Alanine + CO2 (R00489, EC 4.1.1.11, 4.1.1.15). Catalysed by glutamate decarboxylase: GAD2 (102561701), 102565290, GAD1 (102562165); sulfinoalanine decarboxylase / aspartate 1-decarboxylase: GADL1 (102574196), CSAD (102571615).
- Malonyl-CoA => Acetyl-CoA. Malonyl-CoA <=> Acetyl-CoA + CO2 (R00233, EC 4.1.1.9). Catalysed by malonyl-CoA decarboxylase: MLYCD (102571946).
- Spermine => Spermidine + 3-Aminopropanal. Spermine + Oxygen + H2O <=> Spermidine + 3-Aminopropanal + Hydrogen peroxide (R09076, EC 1.5.3.16). Catalysed by spermine oxidase: SMOX (102561876).
- 3-Aminopropanal => beta-Alanine. 3-Aminopropanal + NAD+ + H2O <=> beta-Alanine + NADH + H+ (R00904, EC 1.2.1.3, 1.2.1.5). Catalysed by aldehyde dehydrogenase (NAD+): ALDH16A1 (102575096), ALDH2 (106736721), ALDH3A2 (102567377); aldehyde dehydrogenase (NAD(P)+): 102560807, 102560126, ALDH3B1 (102560360); aldehyde dehydrogenase family 9 member A1: ALDH9A1 (102576324); aldehyde dehydrogenase family 7 member A1: ALDH7A1 (102563610).
- 4-Aminobutyraldehyde => 4-Aminobutanoate. 4-Aminobutyraldehyde + NAD+ + H2O <=> 4-Aminobutanoate + NADH + H+ (R02549, EC 1.2.1.3). Catalysed by aldehyde dehydrogenase (NAD+): ALDH16A1, ALDH2, ALDH3A2; aldehyde dehydrogenase family 9 member A1: ALDH9A1; aldehyde dehydrogenase family 7 member A1: ALDH7A1.
- 1,3-Diaminopropane => 3-Aminopropanal. 1,3-Diaminopropane + Oxygen + H2O <=> 3-Aminopropanal + Ammonia + Hydrogen peroxide (R03139, EC 1.4.3.21). Catalysed by primary-amine oxidase: 102576651, 106737122, AOC3 (102568108).

Compounds on the reference map, across all species:
Acetyl-CoA; L-Aspartate; Malonyl-CoA; beta-Alanine; Propanoyl-CoA; Uracil; L-Histidine; 3-Oxopropanoate; Spermidine; 4-Aminobutanoate; Malonate; Carnosine; 5,6-Dihydrouracil; 4-Aminobutyraldehyde; Spermine; Propynoate; Pantothenate; Propenoyl-CoA; 1,3-Diaminopropane; 3-Hydroxypropanoate; N-Acetyl-beta-alanine; beta-Alanyl-N(pi)-methyl-L-histidine; beta-Alanyl-CoA; 3-Ureidopropionate; D-4'-Phosphopantothenate; Quinolinate; beta-Alanyl-L-arginine; beta-Alanyl-L-lysine; 3-Aminopropanal; 3-Hydroxypropionyl-CoA; beta-Nitropropanoate; 3-Aminopropiononitrile

Modules complete in this genome:
- Pyrimidine degradation, uracil => beta-alanine, thymine => 3-aminoisobutanoate (M00046)

Related pathways:
- Fatty acid biosynthesis; Pyrimidine metabolism; Alanine, aspartate and glutamate metabolism; Arginine and proline metabolism; Propanoate metabolism; Pantothenate and CoA biosynthesis
